13-LOX and 13-HPL pathway

Organism: Ficus carica
Source: Plant Reactome R-FCR-1119618; GO: lipoxygenase pathway (GO:0019372)

Inferred computationally, by protein orthology, from the curated rice pathway; names of forms and residue numbers follow that pathway's proteins.

Part of: Secondary metabolism

Steps (the source gives no order):

Reaction 1: Lipoxygenase
LINA + O2 -> 13-HPOD
Compartment: cytosol
Where:
  LINA = linoleic acid
  13-HPOD = 13(S)-HPODE

Reaction 2: O2+linolenate->13-HPOT
ALA + O2 -> 13-HPOT
Compartment: cytosol
Catalysed by: Linoleate 13S-lipoxygenase., linoleate 13S-lipoxygenase activity (EC 1.13.11.12)
Where:
  ALA = alpha-linolenic acid
  13-HPOT = (9Z,11E,13S,15Z)-13-hydroperoxyoctadeca-9,11,15-trienoic acid
  Linoleate 13S-lipoxygenase. = any of FCD_00005409, Homologues of lipoxygenase (LOC_OS02G10120.1)
  Homologues of lipoxygenase (LOC_OS02G10120.1) = any of FCD_00015942, FCD_00015945, FCD_00015948

Members (4): FCD_00005409, FCD_00015942, FCD_00015945, FCD_00015948